MapMan bin: Lipid metabolism > fatty acid metabolism > endoplasmic reticulum-localized fatty acid elongase (FAE) system > very long chain fatty acid elongation > catalytic protein (CER2)
Species: Chenopodium quinoa
Database: MapMan bin assignment (MapMan store resource 546)
Identifier: 5.1.6.2.1
Parent bin: Lipid metabolism > fatty acid metabolism > endoplasmic reticulum-localized fatty acid elongase (FAE) system > very long chain fatty acid elongation

Genes assigned to this bin (8):
- aur62014351-ra
- aur62014352-ra
- aur62018561-ra
- aur62019094-ra
- aur62019095-ra
- aur62020858-ra
- aur62043528-ra
- aur62043529-ra
